Organism: Pedobacter hiemivivus. Proteins placed by automatic annotation (unreviewed entries).

Sub-pathway: protein N(6)-(lipoyl)lysine from octanoyl-[acyl-carrier-protein]
Step 1 of 2: lipoyl(octanoyl) transferase (EC 2.3.1.181). Genes: lipB (EZ444_06920, A0A4R0NBJ5)
  octanoyl-[ACP] + L-lysyl-[protein] = N(6)-octanoyl-L-lysyl-[protein] + holo-[ACP] + H(+) [RHEA:17665]
Step 2 of 2: lipoyl synthase (EC 2.8.1.8). Genes: lipA (EZ444_15465, A0A4V2MJT6)
  [[Fe-S] cluster scaffold protein carrying a second [4Fe-4S](2+) cluster] + N(6)-octanoyl-L-lysyl-[protein] + 2 oxidized [2Fe-2S]-[ferredoxin] + 2 S-adenosyl-L-methionine + 4 H(+) = [[Fe-S] cluster scaffold protein] + N(6)-[(R)-dihydrolipoyl]-L-lysyl-[protein] + 4 Fe(3+) + 2 hydrogen sulfide + 2 5'-deoxyadenosine + 2 L-methionine + 2 reduced [2Fe-2S]-[ferredoxin] [RHEA:16585]

Pathway: protein lipoylation via endogenous pathway (protein modification) in Pedobacter hiemivivus.
